Polypeptide chain elongation in Puccinia striiformis

Class: Protein biosynthesis. Proteins placed by automatic annotation (unreviewed entries).

Member. Genes: PSTT_03390 (A0A2S4VW63), PSHT_06394 (A0A2S4W6N5)
  ATP + H2O = ADP + phosphate + H(+) [RHEA:13065]
Other members. Genes: MEF1 (PSHT_11824, A0A2S4V0L0), MEF1 (PSTT_05298, A0A2S4VPK1)
